Cobalamin transport and metabolism - Aeropyrum pernix
KEGG pathway ape04980
Organism: Aeropyrum pernix (Prokaryotes > Archaea > Thermoproteota > Aeropyrum)
Genes are placed on KEGG's reference pathway by orthology. The organism may not use every step.
Class: Organismal Systems > Digestive system

[Interactions and regulation (reference wiring, genes placed by orthology)]
  APE_0166.1 [MMAB] activates Cob(II)alamin by binding.
  Cobamide coenzyme binds APE_1683.1 [MMAA].

[Genes]
  APE_0166.1: ATP:cobalamin adenosyltransferase [K00798; EC 2.5.1.17]
  APE_1683.1: transport system kinase [K07588; EC 3.6.5.-]
